Biotin biosynthesis in Tistrella mobilis KA081020-065

Genome GCF_000264455.2 (Alphaproteobacteria); 7 of 8 orthologous groups present.

- UbiE, Ubiquinone/menaquinone biosynthesis C-methylase UbiE/MenG (COG2226): TMO_RS00745 (WP_014743662.1, 230 aa), TMO_RS00770 (WP_014743667.1, 258 aa), TMO_RS01820 (WP_014743876.1, 303 aa), TMO_RS02495 (WP_014744006.1, 2538 aa), TMO_RS04165 (WP_014744342.1, 355 aa), TMO_RS05885 (WP_014744686.1, 285 aa), TMO_RS11135 (WP_014745724.1, 277 aa), TMO_RS17930 (WP_041605104.1, 270 aa), TMO_RS25635 (WP_014747969.1, 241 aa), TMO_RS27280 (WP_014748294.1, 277 aa), TMO_RS27845 (WP_014748408.1, 236 aa), TMO_RS29695 (WP_051045541.1, 593 aa), TMO_RS29740 (WP_145978287.1, 309 aa), TMO_RS29815 (WP_014747669.1, 311 aa), TMO_RS30060 (WP_014748210.1, 2163 aa), TMO_RS32380 (WP_051045581.1, 467 aa)
- CypX, Cytochrome P450 (COG2124; EC 1.14.14.46): TMO_RS02715 (WP_014744050.1, 411 aa), TMO_RS06720 (WP_014744854.1, 418 aa), TMO_RS17060 (WP_041605068.1, 363 aa), TMO_RS21575 (WP_014752918.1, 427 aa), TMO_RS29650 (WP_145978165.1, 221 aa)
  a C2-C8-saturated long-chain fatty acyl-[ACP] + 2 reduced [flavodoxin] + 3 O2 = 6-carboxyhexanoyl-[ACP] + a fatty aldehyde + 2 oxidized [flavodoxin] + 3 H2O + 3 H(+)
- BioF, 7-keto-8-aminopelargonate synthetase (COG0156; EC 2.3.1.47): TMO_RS02195 (WP_014743946.1, 378 aa), TMO_RS10325 (WP_014745567.1, 408 aa), TMO_RS25450 (WP_014747931.1, 426 aa)
  6-carboxyhexanoyl-[ACP] + L-alanine + H(+) = (8S)-8-amino-7-oxononanoate + holo-[ACP] + CO2
- BioA, Adenosylmethionine-8-amino-7-oxononanoate aminotransferase (COG0161; EC 2.6.1.62): TMO_RS01415 (WP_014743795.1, 455 aa), TMO_RS02185 (WP_014743944.1, 444 aa), TMO_RS04760 (WP_014744463.1, 440 aa), TMO_RS14215 (WP_014746335.1, 459 aa), TMO_RS14415 (WP_014746375.1, 458 aa), TMO_RS19590 (WP_228382355.1, 426 aa), TMO_RS25545 (WP_014747950.1, 451 aa), TMO_RS25995 (WP_014748041.1, 456 aa)
  (8S)-8-amino-7-oxononanoate + S-adenosyl-L-methionine = S-adenosyl-4-methylsulfanyl-2-oxobutanoate + (7R,8S)-7,8-diammoniononanoate
- BioD, Dethiobiotin synthetase (COG0132; EC 6.3.3.3): TMO_RS02190 (WP_014743945.1, 212 aa)
  (7R,8S)-7,8-diammoniononanoate + CO2 + ATP = (4R,5S)-dethiobiotin + ADP + phosphate + 3 H(+)
- BioB, Biotin synthase (COG0502; EC 2.8.1.6): TMO_RS02200 (WP_051045289.1, 328 aa)
  (4R,5S)-dethiobiotin + (sulfur carrier)-SH + 2 reduced [2Fe-2S]-[ferredoxin] + 2 S-adenosyl-L-methionine = (sulfur carrier)-H + biotin + 2 5'-deoxyadenosine + 2 L-methionine + 2 oxidized [2Fe-2S]-[ferredoxin]
- BirA2, Biotin-protein ligase (COG0340; EC 6.3.4.15): TMO_RS09875 (WP_014745480.1, 270 aa)
  biotin + L-lysyl-[protein] + ATP = N(6)-biotinyl-L-lysyl-[protein] + AMP + diphosphate + H(+)
Not found in this genome: BioW (COG1424)
